A KEGG organism pathway
Organism: Peredibacter sp. HCB2-198
Derived from the reference map by orthology, which does not show that the pathway is active here.
Only part of this genome's gene assignments is listed here.

Reactions:
- 2-Dehydro-3-deoxy-D-arabino-heptonate 7-phosphate => 3-Dehydroquinate. 2-Dehydro-3-deoxy-D-arabino-heptonate 7-phosphate <=> 3-Dehydroquinate + Orthophosphate (R03083, EC 4.2.3.4). Catalysed by 3-dehydroquinate synthase: ACJVC5_04155.
- Phenylpyruvate <=> L-Phenylalanine. L-Phenylalanine + 2-Oxoglutarate <=> Phenylpyruvate + L-Glutamate (R00694, EC 2.6.1.9). Catalysed by histidinol-phosphate aminotransferase: hisC (ACJVC5_06940).
- 3-(4-Hydroxyphenyl)pyruvate <=> L-Tyrosine. L-Tyrosine + 2-Oxoglutarate <=> 3-(4-Hydroxyphenyl)pyruvate + L-Glutamate (R00734, EC 2.6.1.9). Catalysed by histidinol-phosphate aminotransferase: hisC.

Name of this pathway: Phenylalanine, tyrosine and tryptophan biosynthesis - Peredibacter sp. HCB2-198
KEGG pathway perd00400
Class: Metabolism > Amino acid metabolism
